Purine nucleotide biosynthesis in Izhakiella australiensis

Class: Purine metabolism. Proteins placed by automatic annotation (unreviewed entries).

Other members. Genes: purR (BTJ39_04470, A0A1S8YQ14)
